Organism: Populus trichocarpa
Source: MapMan bin assignment (PLAZA 5.0)

Genes assigned to this bin (1):
- LOC7488047 (rRNA biogenesis protein RRP5)

MapMan bin: Protein biosynthesis > ribosome biogenesis > small ribosomal subunit (SSU) > SSU processome > pre-40S ribosomal subunit nuclear assembly > assembly factor (RRP5)
Identifier: 17.1.3.2.1.9
Parent bin: Protein biosynthesis > ribosome biogenesis > small ribosomal subunit (SSU) > SSU processome > pre-40S ribosomal subunit nuclear assembly
